Lipid metabolism > fatty acid metabolism > fatty acid degradation > auxiliary degradation activities > dodecenoyl-CoA isomerase
Oryza sativa Japonica Group, MapMan bin assignment (MapMan store resource 541)

Identifier: 5.1.9.5.1
Parent bin: Lipid metabolism > fatty acid metabolism > fatty acid degradation > auxiliary degradation activities

Genes assigned to this bin (2):
- LOC4327088 (enoyl-CoA delta isomerase 2, peroxisomal)
- LOC4339402 (enoyl-CoA delta isomerase 3)
